A KEGG organism pathway
Organism: Paraburkholderia dioscoreae (Prokaryotes > Bacteria > Betaproteobacteria > Paraburkholderia)
Derived from the reference map by orthology, which does not show that the pathway is active here.

[Interactions and regulation (reference wiring, genes placed by orthology)]
phbI activates phbH/PDMSB3_3117.1 [ptsH] by phosphorylation.
phbH/PDMSB3_3117.1 [ptsH] activates nagE and PDMSB3_0356 [manXa] by phosphorylation.
PDMSB3_0356 [manXa] is linked to D-Mannose 6-phosphate (relation type not given).
nagE is linked to N-Acetyl-D-glucosamine 6-phosphate (relation type not given).
phbI activates fruB/phbH/PDMSB3_3117.1 [ptsH] by phosphorylation.
D-Mannose is linked to PDMSB3_0356 [manXa] (relation type not given).
N-Acetyl-D-glucosamine is linked to nagE (relation type not given).
Nitrogen is linked to ptsN (relation type not given).

[Genes]
phbI (PDMSB3_0358): Phosphoenolpyruvate-protein phosphotransferase [K08483; EC 2.7.3.9]
phbH (PDMSB3_0357): Phosphocarrier protein HPr [K02784]
PDMSB3_3117.1: protein of unknown function [K02784]
nagE (PDMSB3_0391): N-acetylglucosamine permease IIC component / N-acetylglucosamine-specific phosphotransferase enzyme IIB component / N-acetylglucosamine-specific phosphotransferase enzyme IIA component [K02804; EC 2.7.1.193]
PDMSB3_0356: Phosphotransferase system, mannose/fructose-specific component IIA [K02793; EC 2.7.1.191]
fruB (PDMSB3_0390): Phosphoenolpyruvate-protein phosphotransferase / Phosphocarrier protein HPr / PTS system fructose-specific EIIA component [K23993; EC 2.7.3.9, 2.7.1.202]
ptsN (PDMSB3_0420): Phosphotransferase enzyme IIA component [K02806; EC 2.7.1.-]

The pathway described above: Phosphotransferase system (PTS) - Paraburkholderia dioscoreae
KEGG pathway pdio02060
Class: Environmental Information Processing > Membrane transport
